Organism: Mus musculus (translated from human by orthology)
Evidence: text mining, prediction, high-throughput screens or automatic expansion of pathway diagrams; not curated as such by hand

Text-mined or predicted regulation:
- Transcription factors without a cited paper, each regulates transcription of [this gene product]: Ctcf, Egr1, Foxp1, Hnf4a, Mitf [PAZAR, DoRothEA confidence D]

Target: Cimap1d
Identifier: Q3TZ65
Protein name: Protein CIMAP1D